A KEGG organism pathway
Organism: Fischerella sp. NIES-3754 (Prokaryotes > Bacteria > Cyanobacteriota > Fischerella)
Genes are placed on KEGG's reference pathway by orthology. The organism may not use every step.

Interactions and regulation (reference wiring, genes placed by orthology)
Key: -> activation, -| inhibition, => induced expression, =| repressed expression, --- binding, -+- dissociation, ..> indirect effect, -/- lost interaction, ... state change.
FIS3754_01400 [iscS] group (FIS3754_01400 [iscS], FIS3754_24430 [iscS], FIS3754_25320 [iscS], FIS3754_38890 [iscS]) -> FIS3754_21110 [TST]
FIS3754_35210 [moaD]/FIS3754_45620 [moaD] --- FIS3754_31390 [moeB]/FIS3754_22770 [moeZR]
FIS3754_35210 [moaD]/FIS3754_45620 [moaD] -> FIS3754_05970 [MOCS2B]
FIS3754_01400 [iscS] group -> FIS3754_31390 [moeB]/FIS3754_22770 [moeZR]

Genes
FIS3754_01400: aromatic amino acid beta-eliminating lyase/threonine aldolase [K04487; EC 2.8.1.7]
FIS3754_24430: aromatic amino acid beta-eliminating lyase/threonine aldolase [K04487; EC 2.8.1.7]
FIS3754_25320: aminotransferase, class V [K04487; EC 2.8.1.7]
FIS3754_38890: aromatic amino acid beta-eliminating lyase/threonine aldolase [K04487; EC 2.8.1.7]
FIS3754_21110: rhodanese domain-containing protein [K01011; EC 2.8.1.1, 2.8.1.2]
FIS3754_26210: tRNA (5-methylaminomethyl-2-thiouridylate)-methyltransferase [K00566; EC 2.8.1.13]
FIS3754_05970: molybdopterin converting factor, subunit 2 [K03635; EC 2.8.1.12]
FIS3754_09250: molybdenum cofactor biosynthesis protein A [K03639; EC 4.1.99.22]
FIS3754_35210: hypothetical protein [K03636]
FIS3754_45620: thiamineS protein [K03636]
FIS3754_31390: UBA/THIF-type NAD/FAD binding protein [K21029; EC 2.7.7.80]
FIS3754_22770: molybdopterin biosynthesis protein MoeB [K21147; EC 2.7.7.80, 2.7.7.-, 2.8.1.11, 2.8.1.-]
FIS3754_35400: molybdenum cofactor biosynthesis protein C [K03637; EC 4.6.1.17]
FIS3754_42730: molybdenum cofactor synthesis domain-containing protein [K03638; EC 2.7.7.75]
FIS3754_18430: thiamine biosynthesis protein ThiS [K03154]

This pathway is Sulfur relay system - Fischerella sp. NIES-3754.
KEGG pathway fis04122
Class: Genetic Information Processing > Folding, sorting and degradation

Ubiquitin and ubiquitin-like proteins (Ubls) are signalling messengers that control many cellular functions, such as cell proliferation, apoptosis, and DNA repair. It is suggested that Ub-protein modification evolved from prokaryotic sulfurtransfer systems. Molybdenum cofactor (Moco) and thiamin are sulfur-containing cofactors whose biosynthesis includes a key sulfur transfer step that uses unique sulfur carrier proteins, MoaD and ThiS. Ubiquitin, MoaD, and ThiS are all structurally related proteins whose C-termini are activated through adenylation by homologous E1-like enzymes. s2T biosynthesis may share similar chemistry with Moco and thiamin synthesis. In Saccharomyces cerevisiae, Urm1 and Uba4 function as part of a ubl protein conjugation system, though they have sequence homology to bacterial sulfur-transfer enzymes and the ability to function in sulfur transfer.
